Fatty acids biosynthesis in Venatoribacter cucullus ASxL5

Genome GCF_016132445.1 (Gammaproteobacteria); 15 of 15 orthologous groups present.

- AccA, Acetyl-CoA carboxylase alpha subunit (COG0825; EC 6.4.1.2): GJQ55_RS05925 (WP_228346591.1, 1635 aa)
  hydrogencarbonate + acetyl-CoA + ATP = malonyl-CoA + ADP + phosphate + H(+)
- AccB, Biotin carboxyl carrier protein (COG0511): GJQ55_RS10635 (WP_228344944.1, 589 aa), GJQ55_RS11780 (WP_228345159.1, 596 aa)
- AccC, Biotin carboxylase (COG0439; EC 6.3.4.14): GJQ55_RS11785 (WP_228345160.1, 471 aa)
  N(6)-biotinyl-L-lysyl-[protein] + hydrogencarbonate + ATP = N(6)-carboxybiotinyl-L-lysyl-[protein] + ADP + phosphate + H(+)
- AccD, Acetyl-CoA carboxylase beta subunit (COG0777; EC 6.4.1.2): GJQ55_RS05925 (WP_228346591.1, 1635 aa)
  hydrogencarbonate + acetyl-CoA + ATP = malonyl-CoA + ADP + phosphate + H(+)
- FabD, Malonyl CoA-acyl carrier protein transacylase (COG0331; EC 2.3.1.39): GJQ55_RS06680 (WP_228346725.1, 312 aa)
  holo-[ACP] + malonyl-CoA = malonyl-[ACP] + CoA
- FabH, 3-oxoacyl-[acyl-carrier-protein] synthase III (COG0332; EC 2.3.1.41;EC 2.3.1.180): GJQ55_RS03260 (WP_228346085.1, 374 aa)
  a fatty acyl-[ACP] + malonyl-[ACP] + H(+) = a 3-oxoacyl-[ACP] + holo-[ACP] + CO2; malonyl-[ACP] + acetyl-CoA + H(+) = 3-oxobutanoyl-[ACP] + CO2 + CoA
- FabG, 3-oxoacyl-[acyl-carrier-protein] reductase (COG1028; EC 1.1.1.100): GJQ55_RS03390 (WP_228346110.1, 252 aa), GJQ55_RS04615 (WP_228346337.1, 236 aa), GJQ55_RS06685 (WP_228346726.1, 246 aa), GJQ55_RS08670 (WP_228344579.1, 471 aa), GJQ55_RS09185 (WP_228346775.1, 251 aa), GJQ55_RS10300 (WP_228344880.1, 250 aa), GJQ55_RS12500 (WP_228345296.1, 256 aa)
  a (3R)-hydroxyacyl-[ACP] + NADP(+) = a 3-oxoacyl-[ACP] + NADPH + H(+)
- FabA, 3-hydroxymyristoyl/3-hydroxydecanoyl-[acyl carrier protein] dehydratase (COG0764; EC 4.2.1.59): GJQ55_RS03255 (WP_228346084.1, 171 aa), GJQ55_RS09305 (WP_228344691.1, 154 aa)
  a (3R)-hydroxyacyl-[ACP] = a (2E)-enoyl-[ACP] + H2O
- FabI, Enoyl-[acyl-carrier-protein] reductase (COG0623; EC 1.3.1.9): GJQ55_RS06280 (WP_228346652.1, 268 aa)
  a 2,3-saturated acyl-[ACP] + NAD(+) = a (2E)-enoyl-[ACP] + NADH + H(+)
- FabB, 3-oxoacyl-[acyl-carrier-protein] synthase (COG0304; EC 2.3.1.41): GJQ55_RS05930 (WP_228346592.1, 403 aa), GJQ55_RS06695 (WP_228346728.1, 413 aa), GJQ55_RS07555 (WP_228344372.1, 573 aa)
  a fatty acyl-[ACP] + malonyl-[ACP] + H(+) = a 3-oxoacyl-[ACP] + holo-[ACP] + CO2
- PaaJ, Acetyl-CoA acetyltransferase (COG0183; EC 2.3.1.9): GJQ55_RS00775 (WP_228345608.1, 393 aa), GJQ55_RS02635 (WP_228345967.1, 395 aa), GJQ55_RS03405 (WP_228346113.1, 401 aa), GJQ55_RS08665 (WP_228344578.1, 435 aa), GJQ55_RS08845 (WP_228344609.1, 391 aa)
  2 acetyl-CoA = acetoacetyl-CoA + CoA
- FadB, 3-hydroxyacyl-CoA dehydrogenase (COG1250; EC 1.1.1.35): GJQ55_RS03410 (WP_228346114.1, 712 aa), GJQ55_RS08850 (WP_228344610.1, 715 aa)
  a (3S)-3-hydroxyacyl-CoA + NAD(+) = a 3-oxoacyl-CoA + NADH + H(+)
- CaiD, Enoyl-CoA hydratase/carnithine racemase (COG1024; EC 4.2.1.17;EC 4.2.1.149): GJQ55_RS03410 (WP_228346114.1, 712 aa), GJQ55_RS03730 (WP_228346175.1, 260 aa), GJQ55_RS04255 (WP_228346274.1, 251 aa), GJQ55_RS08850 (WP_228344610.1, 715 aa), GJQ55_RS10225 (WP_228344865.1, 378 aa), GJQ55_RS10400 (WP_228344899.1, 272 aa)
  (1) a 4-saturated-(3S)-3-hydroxyacyl-CoA = a (3E)-enoyl-CoA + H2O. (2) a (3S)-3-hydroxyacyl-CoA = a (2E)-enoyl-CoA + H2O; (R)-carnitinyl-CoA = crotonobetainyl-CoA + H2O
- CaiA, Acyl-CoA dehydrogenase (COG1960; EC 1.3.99.-): GJQ55_RS02680 (WP_228345976.1, 601 aa), GJQ55_RS02685 (WP_228345977.1, 597 aa), GJQ55_RS02965 (WP_228346028.1, 589 aa), GJQ55_RS03400 (WP_228346112.1, 378 aa), GJQ55_RS03735 (WP_228346176.1, 600 aa), GJQ55_RS05400 (WP_228346485.1, 402 aa), GJQ55_RS05405 (WP_228346486.1, 435 aa), GJQ55_RS07835 (WP_228344426.1, 601 aa), GJQ55_RS12480 (WP_228345292.1, 407 aa), GJQ55_RS12870 (WP_228345368.1, 559 aa)
- AcpP, Acyl carrier protein (COG0236): GJQ55_RS06690 (WP_228346727.1, 77 aa)
